A KEGG organism pathway
Organism: Rhodanobacter denitrificans (Prokaryotes > Bacteria > other Gammaproteobacteria > Rhodanobacter)
The steps and any description are KEGG's general ones. This genome's genes are matched to them by orthology.

Genes
* R2APBS1_3376: 5,10-methenyltetrahydrofolate synthetase [K01934; EC 6.3.3.2]
* R2APBS1_0903: dihydrofolate reductase [K00287; EC 1.5.1.3]
* R2APBS1_0770: glycine/serine hydroxymethyltransferase [K00600; EC 2.1.2.1]
* R2APBS1_0902: thymidylate synthase [K00560; EC 2.1.1.45]
* R2APBS1_1262: methionine synthase (B12-dependent) [K00548; EC 2.1.1.13]
* R2APBS1_1263: cobalamin-dependent methionine synthase I [K00548; EC 2.1.1.13]

This pathway is Folate transport and metabolism - Rhodanobacter denitrificans.
KEGG pathway rhd04981
Class: Organismal Systems > Digestive system
